mRNA surveillance pathway - Mercurialis annua (annual mercury)
KEGG pathway mean03015
Organism: Mercurialis annua (annual mercury) (Eukaryotes > Plants > Eudicots > Spurge family)
Genes are placed on KEGG's reference pathway by orthology. The organism may not use every step.
Only part of this genome's gene assignments is listed here.
Class: Genetic Information Processing > Translation

The mRNA surveillance pathway is a quality control mechanism that detects and degrades abnormal mRNAs. These pathways include nonsense-mediated mRNA decay (NMD), nonstop mRNA decay (NSD), and no-go decay (NGD). NMD is a mechanism that eliminates mRNAs containing premature translation-termination codons (PTCs). In vertebrates, PTCs trigger efficient NMD when located upstream of an exon junction complex (EJC). Upf3, together with Upf1 and Upf2, may signal the presence of the PTC to the 5'end of the transcript, resulting in decapping and rapid exonucleolytic digestion of the mRNA. In the NSD pathway, which targets mRNAs lacking termination codons, the ribosome is believed to translate through the 3' untranslated region and stall at the end of the poly(A) tail. NSD involves an eRF3-like protein, Ski7p, which is hypothesized to bind the empty A site of the ribosome and recruit the exosome to degrade the mRNA from the 3' end. NGD targets mRNAs with stalls in translation elongation for endonucleolytic cleavage in a process involving the Dom34 and Hbs1 proteins.

[Interactions and regulation (reference wiring, genes placed by orthology)]
- 126686658 [NCBP1] binds 126656182 [NCBP2] and 126679917 [UPF1].
- 126667061 [NUDT21] binds 126655140 [CPSF6_7].
- The complex of 126660709 [CPSF3] + 126656224 [CPSF2] + 126672100 [CPSF1] + 126673718 [CPSF4] binds the complex of 126682135 [PFS2] + 126660399 [PPP1C] group (126660399 [PPP1C], 126660400 [PPP1C], 126666801 [PPP1C], 126667762 [PPP1C], 126671997 [PPP1C], 126673301 [PPP1C], 126677354 [PPP1C], 126687112 [PPP1C]) + 126686133 [SSU72].
- 126673054 [ETF1]/126683419 [ETF1] binds the complex of 126679917 [UPF1] + 126660237 [UPF2] + 126660415 [UPF3].
- The complex of 126679917 [UPF1] + 126660237 [UPF2] + 126660415 [UPF3] binds 126671634 [ERF3].
- 126681128 [SMG1] binds 126669255 [PPP2C] group (126669255 [PPP2C], 126671661 [PPP2C], 126677309 [PPP2C], 126687998 [PPP2C], 126669815 [PPP2R3], 126662641 [PPP2R5], 126677945 [PPP2R5], 126682503 [PPP2R5]) and 126686123 [SMG7].
- 126681128 [SMG1] activates 126679917 [UPF1] by phosphorylation and binding.
- 126686123 [SMG7] binds 126679917 [UPF1].
- 126669143 [HBS1] binds 126673449 [PELO].

[Genes]
- 126661159: mRNA cap guanine-N7 methyltransferase 2 isoform X1 [K00565; EC 2.1.1.56]
- 126664528: mRNA cap guanine-N7 methyltransferase 1 [K00565; EC 2.1.1.56]
- 126673054: eukaryotic peptide chain release factor subunit 1-3 [K03265]
- 126683419: eukaryotic peptide chain release factor subunit 1-3 [K03265]
- 126671634: peptide chain release factor subunit 3 [K03267]
- 126669255: serine\/threonine-protein phosphatase PP2A-2 catalytic subunit [K04382; EC 3.1.3.16]
- 126671661: serine\/threonine-protein phosphatase PP2A-2 catalytic subunit-like [K04382; EC 3.1.3.16]
- 126677309: serine\/threonine-protein phosphatase PP2A-4 catalytic subunit [K04382; EC 3.1.3.16]
- 126687998: serine\/threonine-protein phosphatase PP2A catalytic subunit [K04382; EC 3.1.3.16]
- 126660399: serine\/threonine-protein phosphatase PP1 isozyme 2-like isoform X1 [K06269; EC 3.1.3.16]
- 126660400: serine\/threonine-protein phosphatase PP1 isozyme 4 [K06269; EC 3.1.3.16]
- 126666801: uncharacterized protein LOC126666801 [K06269; EC 3.1.3.16]
- 126667762: serine\/threonine-protein phosphatase PP1-like [K06269; EC 3.1.3.16]
- 126671997: serine\/threonine-protein phosphatase PP1-like [K06269; EC 3.1.3.16]
- 126673301: serine\/threonine-protein phosphatase PP1 [K06269; EC 3.1.3.16]
- 126677354: serine\/threonine-protein phosphatase PP1 isoform X1 [K06269; EC 3.1.3.16]
- 126687112: serine\/threonine-protein phosphatase PP1 isozyme 2 [K06269; EC 3.1.3.16]
- 126673449: protein pelota [K06965]
- 126681128: uncharacterized protein LOC126681128 isoform X1 [K08873; EC 2.7.11.1]
- 126669815: probable serine/threonine-protein phosphatase 2A regulatory subunit B'' subunit TON2 [K11583]
- 126662641: serine/threonine protein phosphatase 2A 57 kDa regulatory subunit B' kappa isoform-like [K11584]
- 126677945: serine/threonine protein phosphatase 2A 57 kDa regulatory subunit B' beta isoform [K11584]
- 126682503: serine/threonine protein phosphatase 2A 57 kDa regulatory subunit B' theta isoform-like [K11584]
- 126667501: DEAD-box ATP-dependent RNA helicase 15 isoform X1 [K12812; EC 5.6.2.7]
- 126682210: DEAD-box ATP-dependent RNA helicase 15-like [K12812; EC 5.6.2.7]
- 126655413: apoptotic chromatin condensation inducer in the nucleus [K12875]
- 126674478: RNA-binding protein 8A [K12876]
- 126654078: protein mago nashi [K12877]
- 126686658: nuclear cap-binding protein subunit 1 [K12882]
- 126656182: nuclear cap-binding protein subunit 2 [K12883]
- 126682313: eukaryotic initiation factor 4A-3 [K13025; EC 5.6.2.7]
- 126668907: RNA-binding protein FUS [K13098]
- 126660731: pinin [K13114]
- 126688067: serine/arginine repetitive matrix protein 1 [K13171]
- 126665556: uncharacterized protein LOC126665556 isoform X1 [K13917; EC 2.7.7.50, 3.6.1.74]
- 126660647: partner of Y14 and mago [K14294]
- 126674283: RNA-binding protein with serine-rich domain 1 [K14325]
- 126679917: regulator of nonsense transcripts 1 homolog [K14326; EC 5.6.2.5, 5.6.2.3]
- 126660237: regulator of nonsense transcripts 2 [K14327]
- 126660415: regulator of nonsense transcripts 3 [K14328]
- 126657839: nuclear poly(A) polymerase 4-like [K14376; EC 2.7.7.19]
- 126666727: nuclear poly(A) polymerase 3 [K14376; EC 2.7.7.19]
- 126680981: nuclear poly(A) polymerase 4-like isoform X1 [K14376; EC 2.7.7.19]
- 126682590: nuclear poly(A) polymerase 1-like [K14376; EC 2.7.7.19]
- 126682688: nuclear poly(A) polymerase 1-like [K14376; EC 2.7.7.19]
- 126686556: nuclear poly(A) polymerase 1-like [K14376; EC 2.7.7.19]
- 126667061: pre-mRNA cleavage factor Im 25 kDa subunit 1 isoform X1 [K14397]
- 126655140: cleavage and polyadenylation specificity factor subunit 6/7 [K14398]
- 126674517: protein CLP1 homolog [K14399; EC 2.7.1.78]
- 126672100: cleavage and polyadenylation specificity factor subunit 1 [K14401]
- 126656224: cleavage and polyadenylation specificity factor subunit 2 [K14402]
- 126660709: cleavage and polyadenylation specificity factor subunit 3 [K14403; EC 3.1.27.-]
- 126673718: 30-kDa cleavage and polyadenylation specificity factor 30 [K14404]
- 126673780: cleavage stimulation factor subunit 1 [K14406]
- 126664583: cleavage stimulation factor subunit 2 [K14407]
- 126677643: cleavage stimulation factor subunit 3 [K14408]
- 126686123: protein SMG7 [K14409]
- 126655750: heterogeneous nuclear ribonucleoprotein 1-like [K14411]
- 126656350: heterogeneous nuclear ribonucleoprotein 1 isoform X1 [K14411]
- 126664427: heterogeneous nuclear ribonucleoprotein 1-like [K14411]
- 126669173: heterogeneous nuclear ribonucleoprotein 1-like [K14411]
- 126669143: elongation factor 1 alpha-like protein [K14416]
- 126682135: polyadenylation factor subunit 2 [K15542]
- 126686133: uncharacterized protein LOC126686133 [K15544; EC 3.1.3.16]
- 126677877: DEAD-box ATP-dependent RNA helicase 38-like [K18655; EC 5.6.2.7]
- 126679476: DEAD-box ATP-dependent RNA helicase 38-like isoform X1 [K18655; EC 5.6.2.7]
- 126654454: nucleoporin GLE1 [K18723]
